Pathway: C5-Branched dibasic acid metabolism - Pseudomonas vanderleydeniana
KEGG pathway pvw00660
Organism: Pseudomonas vanderleydeniana (Prokaryotes > Bacteria > other Gammaproteobacteria > Pseudomonas)
Derived from the reference map by orthology, which does not show that the pathway is active here.
Class: Metabolism > Carbohydrate metabolism

Isoleucine biosynthesis, pyruvate => 2-oxobutanoate (module M00535, partly present)
Step 1: Pyruvate => (R)-2-Methylmalate. Reaction R07399. No gene is listed for this step.
Step 2: (R)-2-Methylmalate <=> 2-Methylmaleate. (R)-2-Methylmalate <=> 2-Methylmaleate + H2O (R03896, EC 4.2.1.35). Catalysed by 3-isopropylmalate/(R)-2-methylmalate dehydratase large subunit: leuC (HU752_010925), leuC (HU752_014175); 3-isopropylmalate/(R)-2-methylmalate dehydratase small subunit: leuD (HU752_010930), leuD (HU752_014180).
Step 3: 2-Methylmaleate <=> D-erythro-3-Methylmalate. 2-Methylmaleate + H2O <=> D-erythro-3-Methylmalate (R03898, EC 4.2.1.35). Catalysed by 3-isopropylmalate/(R)-2-methylmalate dehydratase large subunit: leuC; 3-isopropylmalate/(R)-2-methylmalate dehydratase small subunit: leuD.
Step 4: D-erythro-3-Methylmalate <=> 2-Oxobutanoate. 2-Oxobutanoate + CO2 + NADH + H+ <=> D-erythro-3-Methylmalate + NAD+ (R00994, EC 1.1.1.85). Catalysed by 3-isopropylmalate dehydrogenase: leuB (HU752_010940).

Further reactions
- Pyruvate => Parapyruvate. Parapyruvate <=> 2 Pyruvate (R00008, EC 4.1.3.17). Catalysed by 4-hydroxy-4-methyl-2-oxoglutarate aldolase: HU752_016720.
- Pyruvate => (S)-2-Acetolactate. (S)-2-Acetolactate + CO2 <=> 2 Pyruvate (R00226, EC 2.2.1.6). Catalysed by acetolactate synthase I/II/III large subunit: HU752_007870, HU752_012285, HU752_014945, HU752_015330, HU752_028490; acetolactate synthase I/III small subunit: ilvN (HU752_028485).
- Itaconate <=> Itaconyl-CoA. ATP + Itaconate + CoA <=> ADP + Orthophosphate + Itaconyl-CoA (R02404, EC 6.2.1.5). Catalysed by succinyl-CoA synthetase alpha subunit: sucD (HU752_025275); succinyl-CoA synthetase beta subunit: sucC (HU752_025280).
- Itaconyl-CoA <=> Itaconate. Succinyl-CoA + Itaconate <=> Succinate + Itaconyl-CoA (R02407, EC 2.8.3.-). Catalysed by itaconate CoA-transferase: HU752_018360.
- (3S)-Citramalyl-CoA <=> Pyruvate. (3S)-Citramalyl-CoA <=> Acetyl-CoA + Pyruvate (R00237, EC 4.1.3.25). Catalysed by (S)-citramalyl-CoA lyase: HU752_018355.
- (3S)-Citramalyl-CoA <=> Itaconyl-CoA. (3S)-Citramalyl-CoA <=> Itaconyl-CoA + H2O (R02491, EC 4.2.1.56). Catalysed by itaconyl-CoA hydratase / mesaconyl-C4 CoA hydratase: HU752_018375.
- (S)-2-Methylmalate <=> (3S)-Citramalyl-CoA. Succinyl-CoA + (S)-2-Methylmalate <=> Succinate + (3S)-Citramalyl-CoA (R03154, EC 2.8.3.22). Catalysed by itaconate CoA-transferase: HU752_018360.
